Organism: Pseudobacter ginsenosidimutans Gsoil 221, genome GCF_007970185.1 (Bacteroidota); 17 of 23 orthologous groups of one pathway present.

- AroGA, 3-deoxy-D-arabino-heptulosonate 7-phosphate (DAHP) synthase (COG2876; EC 2.5.1.54): FSB84_RS28780 (WP_225979918.1, 362 aa)
  D-erythrose 4-phosphate + phosphoenolpyruvate + H2O = 7-phospho-2-dehydro-3-deoxy-D-arabino-heptonate + phosphate
- AroB, 3-dehydroquinate synthetase (COG0337; EC 4.2.3.4): FSB84_RS28770 (WP_130543911.1, 341 aa)
  7-phospho-2-dehydro-3-deoxy-D-arabino-heptonate = 3-dehydroquinate + phosphate
- AroQ, 3-dehydroquinate dehydratase (COG0757; EC 4.2.1.10): FSB84_RS28555 (WP_130543872.1, 140 aa)
  3-dehydroquinate = 3-dehydroshikimate + H2O
- AroE, Shikimate 5-dehydrogenase (COG0169; EC 1.1.1.25): FSB84_RS29755 (WP_130543729.1, 245 aa)
  shikimate + NADP(+) = 3-dehydroshikimate + NADPH + H(+)
- AroK, Shikimate kinase (COG0703; EC 2.7.1.71): FSB84_RS28950 (WP_130543945.1, 169 aa)
  shikimate + ATP = 3-phosphoshikimate + ADP + H(+)
- AroA, 5-enolpyruvylshikimate-3-phosphate synthase (COG0128; EC 2.5.1.19): FSB84_RS28765 (WP_130543910.1, 424 aa)
  3-phosphoshikimate + phosphoenolpyruvate = 5-O-(1-carboxyvinyl)-3-phosphoshikimate + phosphate
- AroC, Chorismate synthase (COG0082; EC 4.2.3.5): FSB84_RS28760 (WP_130543909.1, 332 aa)
  5-O-(1-carboxyvinyl)-3-phosphoshikimate = chorismate + phosphate
- PheA, Chorismate mutase (COG1605; EC 5.4.99.5): FSB84_RS28780 (WP_225979918.1, 362 aa)
  chorismate = prephenate
- PheA2, Prephenate dehydratase (COG0077; EC 4.2.1.51): FSB84_RS28805 (WP_130543916.1, 277 aa)
  prephenate + H(+) = 3-phenylpyruvate + CO2 + H2O
- TyrA, Prephenate dehydrogenase (COG0287; EC 1.3.1.12): FSB84_RS28795 (WP_130543915.1, 282 aa)
  prephenate + NAD(+) = 3-(4-hydroxyphenyl)pyruvate + CO2 + NADH
- TrpE, Anthranilate/para-aminobenzoate synthases component I (COG0147): FSB84_RS10870 (WP_225980048.1, 379 aa), FSB84_RS28095 (WP_130543785.1, 472 aa)
- PabA, Anthranilate/para-aminobenzoate synthase component II (glutamine amidotransferase) (COG0512): FSB84_RS28090 (WP_130543784.1, 190 aa)
- TrpD, Anthranilate phosphoribosyltransferase glycosyltransferase domain (COG0547; EC 2.4.2.18): FSB84_RS28085 (WP_130543783.1, 330 aa)
  N-(5-phospho-beta-D-ribosyl)anthranilate + diphosphate = 5-phospho-alpha-D-ribose 1-diphosphate + anthranilate
- TrpF, Phosphoribosylanthranilate isomerase (COG0135; EC 5.3.1.24): FSB84_RS28075 (WP_130543781.1, 209 aa)
  N-(5-phospho-beta-D-ribosyl)anthranilate = 1-(2-carboxyphenylamino)-1-deoxy-D-ribulose 5-phosphate
- TrpC, Indole-3-glycerol phosphate synthase (COG0134; EC 4.1.1.48): FSB84_RS28080 (WP_130543782.1, 263 aa)
  1-(2-carboxyphenylamino)-1-deoxy-D-ribulose 5-phosphate + H(+) = (1S,2R)-1-C-(indol-3-yl)glycerol 3-phosphate + CO2 + H2O
- TrpA, Tryptophan synthase alpha chain (COG0159; EC 4.2.1.20): FSB84_RS28065 (WP_130543779.1, 255 aa)
  (1S,2R)-1-C-(indol-3-yl)glycerol 3-phosphate + L-serine = D-glyceraldehyde 3-phosphate + L-tryptophan + H2O
- TrpB, Tryptophan synthase beta chain (COG0133; EC 4.2.1.20): FSB84_RS28070 (WP_130543780.1, 397 aa)
  (1S,2R)-1-C-(indol-3-yl)glycerol 3-phosphate + L-serine = D-glyceraldehyde 3-phosphate + L-tryptophan + H2O
Not found in this genome: AroG1 (COG0722), AroG2 (COG3200), AroD (COG0710), AroK2 (COG1685), AroH (COG4401), TrpB2 (COG1350)

Pathway or system: Aromatic amino acid biosynthesis.
